# Galactose metabolism - Desulfobacter hydrogenophilus
KEGG pathway dhg00052
Organism: Desulfobacter hydrogenophilus (Prokaryotes > Bacteria > Thermodesulfobacteriota > Desulfobacter)
Derived from the reference map by orthology, which does not show that the pathway is active here.
Only part of this genome's gene assignments is listed here.
Class: Metabolism > Carbohydrate metabolism

[Galactose degradation, Leloir pathway, galactose => alpha-D-glucose-1P (module M00632, partly present)]
(1) D-Galactose => alpha-D-Galactose. Reaction R10619.
(2) alpha-D-Galactose => alpha-D-Galactose 1-phosphate. Reaction R01092.
(3) alpha-D-Galactose 1-phosphate + UDP-glucose <=> UDP-alpha-D-galactose + D-Glucose 1-phosphate. UDP-glucose + alpha-D-Galactose 1-phosphate <=> D-Glucose 1-phosphate + UDP-alpha-D-galactose (R00955, EC 2.7.7.12). Catalysed by UDPglucose--hexose-1-phosphate uridylyltransferase: EYB58_10255.
(4) UDP-alpha-D-galactose <=> UDP-glucose. UDP-glucose <=> UDP-alpha-D-galactose (R00291, EC 5.1.3.2). Catalysed by UDP-glucose 4-epimerase: galE (EYB58_13140).

[Further reactions]
D-Tagatose 6-phosphate <=> D-Tagatose 1,6-bisphosphate. D-Tagatose 6-phosphate + ATP <=> D-Tagatose 1,6-bisphosphate + ADP (R03236, EC 2.7.1.11). Catalysed by 6-phosphofructokinase 1: EYB58_22425; ATP-dependent phosphofructokinase / diphosphate-dependent phosphofructokinase: EYB58_16650.
D-Tagatose 6-phosphate <=> D-Tagatose 1,6-bisphosphate. CTP + D-Tagatose 6-phosphate <=> CDP + D-Tagatose 1,6-bisphosphate (R03237, EC 2.7.1.11). Catalysed by 6-phosphofructokinase 1: EYB58_22425.
D-Tagatose 6-phosphate <=> D-Tagatose 1,6-bisphosphate. UTP + D-Tagatose 6-phosphate <=> UDP + D-Tagatose 1,6-bisphosphate (R03238, EC 2.7.1.11). Catalysed by 6-phosphofructokinase 1: EYB58_22425.
D-Tagatose 6-phosphate <=> D-Tagatose 1,6-bisphosphate. ITP + D-Tagatose 6-phosphate <=> IDP + D-Tagatose 1,6-bisphosphate (R03239, EC 2.7.1.11). Catalysed by 6-phosphofructokinase 1: EYB58_22425.
alpha-D-Glucose <=> alpha-D-Glucose 6-phosphate. ATP + alpha-D-Glucose <=> ADP + alpha-D-Glucose 6-phosphate (R01786, EC 2.7.1.2). Catalysed by glucokinase: glk (EYB58_06985).
D-Glucose 1-phosphate <=> UDP-glucose. UTP + D-Glucose 1-phosphate <=> Diphosphate + UDP-glucose (R00289, EC 2.7.7.9). Catalysed by UTP--glucose-1-phosphate uridylyltransferase: galU (EYB58_10360).
D-Glucose 1-phosphate <=> alpha-D-Glucose 6-phosphate (R00959, EC 5.4.2.2). Catalysed by phosphoglucomutase: EYB58_19540; phosphomannomutase / phosphoglucomutase: EYB58_03585.
